One subsystem of EMBL GEMs Lactobacillus nodensis DSM 19682 JCM 14932 NBRC 107160, a genome-scale metabolic model of Lactobacillus nodensis DSM 19682 JCM 14932 NBRC 107160: 8 reactions and 11 genes.
The model file names no subsystems; reactions are grouped by the subsystem or pathway that their identifiers have in BiGG, VMH, KEGG or MetaCyc, so a group may be only a fragment of its pathway.

1. D-serine dehydrogenase
   NADP+ + D-Serine ⇌ 2-Aminomalonate semialdehyde + H+ + NADPH  (cytosol)
   Genes: WP_025023880.1

2. L-serine dehydrogenase, EC 1.1.1.276
   NADP+ + L-Serine ⇌ 2-Aminomalonate semialdehyde + H+ + NADPH  (cytosol)
   Genes: WP_025023880.1 or WP_025023887.1

3. Glycine hydroxymethyltransferase, reversible, EC 2.1.2.1
   L-Serine + 5,6,7,8-Tetrahydrofolate ⇌ Glycine + H2O + 5,10-Methylenetetrahydrofolate  (cytosol)
   Genes: WP_025024578.1

4. Glycerate kinase, EC 2.7.1.31
   ATP + (R)-Glycerate → D-Glycerate 2-phosphate + ADP + H+  (cytosol)
   Genes: WP_025023153.1

5. Phosphoglycerate dehydrogenase, EC 1.1.1.95
   3-Phospho-D-glycerate + NAD+ → 3-Phosphohydroxypyruvate + H+ + NADH  (cytosol)
   Genes: WP_025024993.1 or WP_025024998.1

6. Phosphoserine transaminase, EC 2.6.1.52
   3-Phosphohydroxypyruvate + L-Glutamate → 2-Oxoglutarate + O-Phospho-L-serine  (cytosol)
   Genes: WP_025024997.1

7. L-serine deaminase, EC 4.3.1.19
   L-Serine → Ammonium + Pyruvate  (cytosol)
   Genes: WP_025024640.1 and WP_025024641.1

8. L-threonine dehydrogenase, EC 1.1.1.103
   NAD+ + L-Threonine → L-2-Amino-3-oxobutanoate + H+ + NADH  (cytosol)
   Genes: WP_025023876.1 or WP_081776139.1

Subsystem: Glycine and Serine Metabolism